L-glutamate biosynthesis via GLT pathway in Trichoderma harzianum CBS 226.95

Class: Amino-acid biosynthesis. Proteins placed by automatic annotation (unreviewed entries).

Sub-pathway: L-glutamate from 2-oxoglutarate and L-glutamine (NAD(+) route)
Step 1 of 1: glutamate synthase (NADH) (EC 1.4.1.14). Genes: M431DRAFT_9173 (A0A2T4A099)
  2 L-glutamate + NAD(+) = L-glutamine + 2-oxoglutarate + NADH + H(+) [RHEA:13753]
